Tyrosine metabolism - Halococcus dombrowskii
KEGG pathway hdo00350
Organism: Halococcus dombrowskii (Prokaryotes > Archaea > Methanobacteriota > Halococcus)
Genes are placed on KEGG's reference pathway by orthology. The organism may not use every step.
Class: Metabolism > Amino acid metabolism

Reactions:
* L-Tyrosine <=> 3-(4-Hydroxyphenyl)pyruvate. L-Tyrosine + 2-Oxoglutarate <=> 3-(4-Hydroxyphenyl)pyruvate + L-Glutamate (R00734, EC 2.6.1.1, 2.6.1.9). Catalysed by aspartate aminotransferase: MUK72_08955, MUK72_13430; histidinol-phosphate aminotransferase: hisC (MUK72_07270).
* L-Tyrosine => Tyramine. L-Tyrosine <=> Tyramine + CO2 (R00736, EC 4.1.1.25). Catalysed by tyrosine decarboxylase / aspartate 1-decarboxylase: mfnA (MUK72_05145).
* Succinate semialdehyde => Succinate. Succinate semialdehyde + NAD+ + H2O <=> Succinate + NADH + H+ (R00713, EC 1.2.1.16). Catalysed by succinate-semialdehyde dehydrogenase / glutarate-semialdehyde dehydrogenase: MUK72_10365, MUK72_10975.
* Succinate semialdehyde => Succinate. Succinate semialdehyde + NADP+ + H2O <=> Succinate + NADPH + H+ (R00714, EC 1.2.1.16, 1.2.1.79). Catalysed by succinate-semialdehyde dehydrogenase / glutarate-semialdehyde dehydrogenase: MUK72_10365, MUK72_10975.
* 3,4-Dihydroxyphenylethyleneglycol <=> 3,4-Dihydroxymandelaldehyde. 3,4-Dihydroxyphenylethyleneglycol + NAD+ <=> 3,4-Dihydroxymandelaldehyde + NADH + H+ (R04880, EC 1.1.1.1). Catalysed by alcohol dehydrogenase: MUK72_03300, MUK72_08765.
